EMBL GEMs Mangrovibacter phragmitis MP23: Fatty Acid Metabolism
Organism: Mangrovibacter phragmitis MP23
3 reactions and 4 genes.
The model file names no subsystems; reactions are grouped by the subsystem or pathway that their identifiers have in BiGG, VMH, KEGG or MetaCyc, so a group may be only a fragment of its pathway.

reaction | equation | compartment | EC | gene rule | PMID
Fatty acid oxidation (tetradecanoate) | ATP + 7 CoA + 6 FAD + 6 H2O + 6 NAD+ + Tetradecanoate (n-C14:0) → 7 Acetyl-CoA + AMP + 6 FADH2 + 6 H+ + 6 NADH + Diphosphate | cytosol | - | WP_064596448.1 and WP_064596946.1 and WP_064596948.1 and WP_074388750.1 | -
Fatty acid oxidation (n-C16:0) | ATP + 8 CoA + 7 FAD + 7 H2O + Hexadecanoate (n-C16:0) + 7 NAD+ → 8 Acetyl-CoA + AMP + 7 FADH2 + 7 H+ + 7 NADH + Diphosphate | cytosol | - | WP_064596448.1 and WP_064596946.1 and WP_064596948.1 and WP_074388750.1 | -
Fatty acid oxidation (octadecanoate) | ATP + 9 CoA + 8 FAD + 8 H2O + 8 NAD+ + Octadecanoate (n-C18:0) → 9 Acetyl-CoA + AMP + 8 FADH2 + 8 H+ + 8 NADH + Diphosphate | cytosol | - | WP_064596448.1 and WP_064596946.1 and WP_064596948.1 and WP_074388750.1 | -

Genes: WP_064596448.1, WP_064596946.1, WP_064596948.1, WP_074388750.1